Organism: Bos taurus
Source: TargetScanHuman 8.0
Method: default predictions from seed matches in 3' UTRs; a lower score predicts stronger repression; sites lie in this species' sequence aligned to the human 3' UTR, and genes are matched by the human symbol

Cumulative weighted context++ score -0.4 or lower (14):
- C17orf96
- DGKE (diacylglycerol kinase epsilon)
- DNAH10OS
- FTSJ2
- KLHL14 (kelch like family member 14)
- KMT5A (lysine methyltransferase 5A)
- MAPK4 (mitogen-activated protein kinase 4)
- MEGF8 (multiple EGF like domains 8)
- MTSS2 (MTSS I-BAR domain containing 2)
- NUDT18 (nudix hydrolase 18)
- P2RX6 (purinergic receptor P2X 6)
- PSMB5 (proteasome 20S subunit beta 5)
- RANBP3 (RAN binding protein 3)
- SEPTIN7 (septin 7)

Score from -0.4 to -0.2 (9):
- ETNK2 (ethanolamine kinase 2)
- RAB37 (RAB37, member RAS oncogene family)
- ITGA6 (integrin subunit alpha 6)
- ATP2B2 (ATPase plasma membrane Ca2+ transporting 2)
- WNT7A (Wnt family member 7A)
- ISCA2 (iron-sulfur cluster assembly 2)
- ZC3H4 (zinc finger CCCH-type containing 4)
- LAS1L (LAS1 like ribosome biogenesis factor)
- RIMS4 (regulating synaptic membrane exocytosis 4)

Score weaker than -0.2, or not scored (2):
DLK1 FMNL3

microRNA family: miR-127 (seed CGGAUCC)
Members: bta-miR-127 UCGGAUCCGUCUGAGCUUGGCU
